Organism: Marinospirillum celere. Proteins placed by automatic annotation (unreviewed entries).

Member: apolipoprotein N-acyltransferase (EC 2.3.1.269). Genes: lnt (SAMN05660443_1487, A0A1I1GKG0)
  N-terminal S-1,2-diacyl-sn-glyceryl-L-cysteinyl-[lipoprotein] + a glycerophospholipid = N-acyl-S-1,2-diacyl-sn-glyceryl-L-cysteinyl-[lipoprotein] + a 2-acyl-sn-glycero-3-phospholipid + H(+) [RHEA:48228]

Pathway: lipoprotein biosynthesis (N-acyl transfer) (protein modification) in Marinospirillum celere.
